L-phenylalanine biosynthesis in Roseicyclus persicicus

Class: Amino-acid biosynthesis. Proteins placed by automatic annotation (unreviewed entries).

Sub-pathway: phenylpyruvate from prephenate
Step 1 of 1: prephenate dehydratase (EC 4.2.1.51). Genes: HCU73_00535 (A0A7X6JV80)
  prephenate + H(+) = 3-phenylpyruvate + CO2 + H2O [RHEA:21648]
